MapMan bin: External stimuli response > virus > virus infection
Species: Cucumis sativus
Database: MapMan bin assignment (MapMan store resource 536)
Identifier: 26.11.3
Parent bin: External stimuli response > virus
Child terms with annotated genes: External stimuli response > virus > virus infection > susceptibility factor (EXA1) (1); External stimuli response > virus > virus infection > resistance factor (BTR1) (1)

External stimuli response > virus > virus infection > susceptibility factor (EXA1) (1):
csav3_2g028620

External stimuli response > virus > virus infection > resistance factor (BTR1) (1):
- csav3_5g035820
